Trehalose biosynthesis in Paraburkholderia sartisoli

Class: Glycan biosynthesis. Proteins placed by automatic annotation (unreviewed entries).

Member: alpha,alpha-trehalose-phosphate synthase (UDP-forming) (EC 2.4.1.15). Genes: SAMN05192564_101816 (A0A1H3ZP22), SAMN05192564_1011140 (A0A1H4AE87), SAMN05192564_102165 (A0A1H4C7W2), SAMN05192564_10361 (A0A1H4E0C8)
  D-glucose 6-phosphate + UDP-alpha-D-glucose = alpha,alpha-trehalose 6-phosphate + UDP + H(+) [RHEA:18889]
Member: trehalose-phosphatase (EC 3.1.3.12). Genes: SAMN05192564_101815 (A0A1H3ZMP7)
  alpha,alpha-trehalose 6-phosphate + H2O = alpha,alpha-trehalose + phosphate [RHEA:23420]
Other members. Genes: SAMN05192564_108180 (A0A1H4HEG3)
